Organism: Ramularia collo-cygni. Proteins placed by automatic annotation (unreviewed entries).

Member: purine-nucleoside phosphorylase (EC 2.4.2.1). Genes: RCC_07410 (A0A2D3V9V5), RCC_10243 (A0A2D3VQR1)
  a purine D-ribonucleoside + phosphate = a purine nucleobase + alpha-D-ribose 1-phosphate [RHEA:19805]

Pathway: purine nucleoside salvage (purine metabolism) in Ramularia collo-cygni.
